Pathway: Lysine degradation - Roseomonas fluvialis
KEGG pathway rfl00310
Organism: Roseomonas fluvialis (Prokaryotes > Bacteria > Alphaproteobacteria > Roseomonas)
Genes are placed on KEGG's reference pathway by orthology. The organism may not use every step.
Class: Metabolism > Amino acid metabolism

[Reactions]
- 5-Oxopentanoate <=> Glutarate. 5-Oxopentanoate + NAD+ + H2O <=> Glutarate + NADH + H+ (R02401, EC 1.2.1.20). Catalysed by succinate-semialdehyde dehydrogenase / glutarate-semialdehyde dehydrogenase: davD (Rmf_17720), Rmf_44540.
- Glutarate => Glutaryl-CoA. Glutarate + Succinyl-CoA <=> Glutaryl-CoA + Succinate (R13035, EC 2.8.3.-). Catalysed by glutaryl-CoA transferase: Rmf_19200, Rmf_50100.
- Glutaryl-CoA => Crotonoyl-CoA. Glutaryl-CoA + Electron-transferring flavoprotein <=> Crotonoyl-CoA + Reduced electron-transferring flavoprotein + CO2 (R02488, EC 1.3.8.6). Catalysed by glutaryl-CoA dehydrogenase: gcdH (Rmf_12470).
- Crotonoyl-CoA => (S)-3-Hydroxybutanoyl-CoA. (S)-3-Hydroxybutanoyl-CoA <=> Crotonoyl-CoA + H2O (R03026, EC 4.2.1.17). Catalysed by enoyl-CoA hydratase: Rmf_52660.
- Acetoacetyl-CoA => Acetyl-CoA. 2 Acetyl-CoA <=> CoA + Acetoacetyl-CoA (R00238, EC 2.3.1.16, 2.3.1.9). Catalysed by acetyl-CoA C-acetyltransferase: Rmf_00130, Rmf_06850, phbA (Rmf_07030), Rmf_24690.
- D-Lysine <=> 6-Amino-2-oxohexanoate (R13034). Catalysed by D-lysine oxidase: Rmf_43800.
- [Dihydrolipoyllysine-residue succinyltransferase] S-glutaryldihydrolipoyllysine => Glutaryl-CoA. Glutaryl-CoA + Enzyme N6-(dihydrolipoyl)lysine <=> CoA + [Dihydrolipoyllysine-residue succinyltransferase] S-glutaryldihydrolipoyllysine (R02571, EC 2.3.1.61). Catalysed by 2-oxoglutarate dehydrogenase E2 component (dihydrolipoamide succinyltransferase): sucB (Rmf_45810).
- Enzyme N6-(dihydrolipoyl)lysine => Enzyme N6-(lipoyl)lysine. Enzyme N6-(dihydrolipoyl)lysine + NAD+ <=> Enzyme N6-(lipoyl)lysine + NADH + H+ (R07618, EC 1.8.1.4). Catalysed by dihydrolipoyl dehydrogenase: Rmf_32170, lpdA (Rmf_44260).
- L-Lysine <=> (3S)-3,6-Diaminohexanoate (R00461, EC 5.4.3.2). Catalysed by lysine 2,3-aminomutase: Rmf_13870.
- Acetoacetate + Butanoyl-CoA => Acetoacetyl-CoA. Butanoyl-CoA + Acetoacetate <=> Butanoic acid + Acetoacetyl-CoA (R01365, EC 2.8.3.9). Catalysed by acetate CoA/acetoacetate CoA-transferase alpha subunit: Rmf_25560; acetate CoA/acetoacetate CoA-transferase beta subunit: Rmf_25570.
- D-Lysine <=> 6-Amino-2-oxohexanoate. D-Lysine + 2-Oxo acid <=> 6-Amino-2-oxohexanoate + D-Amino acid (R02851, EC 2.6.1.21). Catalysed by D-alanine transaminase: Rmf_24790.
- 4-Trimethylammoniobutanal => 4-Trimethylammoniobutanoate. 4-Trimethylammoniobutanal + NAD+ + H2O <=> 4-Trimethylammoniobutanoate + NADH + H+ (R03283, EC 1.2.1.3). Catalysed by aldehyde dehydrogenase (NAD+): Rmf_19180, Rmf_21020.

[Compounds on the reference map, across all species]
Acetyl-CoA; 2-Oxoglutarate; Glycine; Succinate; L-Lysine; Thiamin diphosphate; Butanoyl-CoA; Acetoacetate; 2-Oxoadipate; Acetoacetyl-CoA; L-Pipecolate; 5-Aminopentanoate; N6-(L-1,3-Dicarboxypropyl)-L-lysine; (S)-2,3,4,5-Tetrahydropyridine-2-carboxylate; Carnitine; Glutarate; Glutaryl-CoA; D-Lysine; Crotonoyl-CoA; L-2-Aminoadipate; 5-Aminopentanamide; (R)-2-Hydroxyglutarate; (3S)-3,6-Diaminohexanoate; (S)-3-Hydroxybutanoyl-CoA; 4-Trimethylammoniobutanal; 4-Trimethylammoniobutanoate; (3S,5S)-3,5-Diaminohexanoate; Procollagen 5-hydroxy-L-lysine; (3S)-3-Hydroxy-N6,N6,N6-trimethyl-L-lysine; Cadaverine; Protein lysine; N6-Acetyl-L-lysine; 5-Acetamidopentanoate; (S)-2-Hydroxyglutarate; 6-Amino-2-oxohexanoate; 5-Oxopentanoate; 5-Phosphooxy-L-lysine; (S)-5-Amino-3-oxohexanoic acid; N6,N6,N6-Trimethyl-L-lysine; D-Lysopine; L-2-Aminoadipate 6-semialdehyde; Delta1-Piperideine-2-carboxylate; 5-(D-Galactosyloxy)-L-lysine-procollagen; (2R,5S)-2,5-Diaminohexanoate; L-3-Aminobutyryl-CoA; Protein N6-methyl-L-lysine; Protein N6,N6-dimethyl-L-lysine; Protein N6,N6,N6-trimethyl-L-lysine; 6-Acetamido-2-oxohexanoate; 2-Amino-5-oxohexanoate; [Dihydrolipoyllysine-residue succinyltransferase] S-glutaryldihydrolipoyllysine; 5-Aminopentanal; Enzyme N6-(lipoyl)lysine; Enzyme N6-(dihydrolipoyl)lysine; L-Hydroxylysine; 4-Carboxy-1-hydroxybutyryl-ThPP

[Related pathways]
- Citrate cycle (TCA cycle); Lysine biosynthesis; Penicillin and cephalosporin biosynthesis; Biotin metabolism
